Organism: Rattus norvegicus (translated from human by orthology)

Regulation collected from pathway and interaction resources:
Src (Proto-oncogene tyrosine-protein kinase Src) acts on [this gene product] [PhosphoSite, REACH, RLIMS-P, Sparser, iPTMnet; PMID 19012732, 21513978, 22544307, 28754031]
Lyn (Tyrosine-protein kinase Lyn) acts on [this gene product] [PhosphoSite, REACH; PMID 21513978, 22544307, 31075141]
Phosphorylation at Tyr176 by Src [PhosphoSite, REACH, RLIMS-P, Sparser; PMID 19012732, 21513978, 22544307, 28754031]; Lyn [PhosphoSite, REACH; PMID 21513978]
Binding partners, no direction known: Vapa [HINT, IntAct, Lit-BM-17; PMID 26496610, 33961781, 35271311, 21900206]; Vapb [BioGRID, HINT; PMID 30841933, 33961781, 35271311]; Ywhab [BioGRID, DOMINO, HINT, HPRD, IntAct, Lit-BM-17, SPIKE; PMID 21972092, 15324660, 17353931, 18771726, 33961781, 17145710]; Ywhag [DOMINO, HINT, HPRD, IntAct, Lit-BM-17, SPIKE; PMID 15324660, 17353931, 18771726, 20936779, 17145710]; Ywhaz [HINT, SPIKE; PMID 35271311, 20936779]

Target: Rmdn3
Identifier: Q66H15
Protein name: Regulator of microtubule dynamics protein 3